Organism: Aquilegia oxysepala
Source: MapMan bin assignment (PLAZA 5.0)

Genes assigned to this bin (2):
- Aqoxy2G02378
- Aqoxy4G00643

MapMan bin: Cellular respiration > oxidative phosphorylation > alternative NAD(P)H dehydrogenase activities > mitochondrial uncoupling protein (PUMP)
Identifier: 2.4.2.3
Parent bin: Cellular respiration > oxidative phosphorylation > alternative NAD(P)H dehydrogenase activities
